Urea degradation in Pseudomethylobacillus aquaticus

Class: Nitrogen metabolism. Proteins placed by automatic annotation (unreviewed entries).

Sub-pathway: CO(2) and NH(3) from urea (urease route)
Step 1 of 1: urease (EC 3.5.1.5). Genes: ureC (ED236_06905, A0A3N0V0D1), ureB (ED236_06910, A0A3N0V0Q1), ureA (ED236_06915, A0A3N0V0U1)
  urea + 2 H2O + H(+) = hydrogencarbonate + 2 NH4(+) [RHEA:20557]
